# Riboflavin metabolism - Candidatus Thiothrix putei
KEGG pathway tput00740
Organism: Candidatus Thiothrix putei (Prokaryotes > Bacteria > other Gammaproteobacteria > Thiothrix)
Genes are placed on KEGG's reference pathway by orthology. The organism may not use every step.
Only part of this genome's gene assignments is listed here.
Class: Metabolism > Metabolism of cofactors and vitamins

## Riboflavin biosynthesis, plants and bacteria, GTP => riboflavin/FMN/FAD (module M00125, complete in this genome)
1) GTP => 2,5-Diamino-6-(5-phospho-D-ribosylamino)pyrimidin-4(3H)-one. GTP + 4 H2O <=> Formate + 2,5-Diamino-6-(5-phospho-D-ribosylamino)pyrimidin-4(3H)-one + 2 Orthophosphate (R00425, EC 3.5.4.25). Catalysed by 3,4-dihydroxy 2-butanone 4-phosphate synthase / GTP cyclohydrolase II: ribBA (QJT81_16240).
2) 2,5-Diamino-6-(5-phospho-D-ribosylamino)pyrimidin-4(3H)-one => 5-Amino-6-(5'-phosphoribosylamino)uracil. 2,5-Diamino-6-(5-phospho-D-ribosylamino)pyrimidin-4(3H)-one + H2O <=> 5-Amino-6-(5'-phosphoribosylamino)uracil + Ammonia (R03459, EC 3.5.4.26). Catalysed by diaminohydroxyphosphoribosylaminopyrimidine deaminase / 5-amino-6-(5-phosphoribosylamino)uracil reductase: ribD (QJT81_16250).
3) 5-Amino-6-(5'-phosphoribosylamino)uracil => 5-Amino-6-(5'-phospho-D-ribitylamino)uracil. 5-Amino-6-(5'-phospho-D-ribitylamino)uracil + NADP+ <=> 5-Amino-6-(5'-phosphoribosylamino)uracil + NADPH + H+ (R03458, EC 1.1.1.193). Catalysed by diaminohydroxyphosphoribosylaminopyrimidine deaminase / 5-amino-6-(5-phosphoribosylamino)uracil reductase: ribD.
4) 5-Amino-6-(5'-phospho-D-ribitylamino)uracil => 5-Amino-6-(1-D-ribitylamino)uracil. Reaction R07280.
5) New starting compound: D-Ribulose 5-phosphate => L-3,4-Dihydroxybutan-2-one 4-phosphate. D-Ribulose 5-phosphate <=> L-3,4-Dihydroxybutan-2-one 4-phosphate + Formate (R07281, EC 4.1.99.12). Catalysed by 3,4-dihydroxy 2-butanone 4-phosphate synthase / GTP cyclohydrolase II: ribBA.
6) 5-Amino-6-(1-D-ribitylamino)uracil + L-3,4-Dihydroxybutan-2-one 4-phosphate => 6,7-Dimethyl-8-(D-ribityl)lumazine. 5-Amino-6-(1-D-ribitylamino)uracil + L-3,4-Dihydroxybutan-2-one 4-phosphate <=> 6,7-Dimethyl-8-(D-ribityl)lumazine + 2 H2O + Orthophosphate (R04457, EC 2.5.1.78). Catalysed by 6,7-dimethyl-8-ribityllumazine synthase: ribE (QJT81_16235).
7) 6,7-Dimethyl-8-(D-ribityl)lumazine => Riboflavin. Reaction R00066.
8) Riboflavin => FMN. Reaction R00549.
9) FMN => FAD. Reaction R00161.

## Modules complete in this genome
* Riboflavin biosynthesis, plants and bacteria, GTP => riboflavin/FMN/FAD (M00125)
